Tetrahydrofolate biosynthesis in Clostridium thermopalmarium DSM 5974

Class: Cofactor biosynthesis. Proteins placed by automatic annotation (unreviewed entries).

Sub-pathway: 5,6,7,8-tetrahydrofolate from 7,8-dihydrofolate
Step 1 of 1: dihydrofolate reductase (EC 1.5.1.3). Genes: dfrA (CPAL_11840, A0A2T0ATJ0)
  (6S)-5,6,7,8-tetrahydrofolate + NADP(+) = 7,8-dihydrofolate + NADPH + H(+) [RHEA:15009]
